Organism: Moritella marina ATCC 15381. Proteins placed by automatic annotation (unreviewed entries).

Sub-pathway: spermidine from putrescine
Step 1 of 1: spermidine synthase (EC 2.5.1.16). Genes: speE (FR932_02985, A0A5J6WJA3)
  S-adenosyl 3-(methylsulfanyl)propylamine + putrescine = S-methyl-5'-thioadenosine + spermidine + H(+) [RHEA:12721]

Pathway: spermidine biosynthesis (amine and polyamine biosynthesis) in Moritella marina ATCC 15381.
